Pathway: beta-Alanine metabolism - Actinomyces lilanjuaniae
KEGG pathway alil00410
Organism: Actinomyces lilanjuaniae (Prokaryotes > Bacteria > Actinomycetota > Actinomyces)
The steps and any description are KEGG's general ones. This genome's genes are matched to them by orthology.
Only part of this genome's gene assignments is listed here.
Class: Metabolism > Metabolism of other amino acids

Reactions:
  3-Oxopropanoate => Acetyl-CoA. 3-Oxopropanoate + CoA + NAD+ <=> Acetyl-CoA + CO2 + NADH + H+ (R00705, EC 1.2.1.18, 1.2.1.27). Catalysed by malonate-semialdehyde dehydrogenase (acetylating) / methylmalonate-semialdehyde dehydrogenase: D5R93_09685.
  3-Oxopropanoate => Acetyl-CoA. 3-Oxopropanoate + CoA + NADP+ <=> Acetyl-CoA + CO2 + NADPH + H+ (R00706, EC 1.2.1.18). Catalysed by malonate-semialdehyde dehydrogenase (acetylating) / methylmalonate-semialdehyde dehydrogenase: D5R93_09685.
  L-Aspartate => beta-Alanine. L-Aspartate <=> beta-Alanine + CO2 (R00489, EC 4.1.1.15). Catalysed by glutamate decarboxylase: D5R93_00860.
